MapMan bin: Coenzyme metabolism > tetrapyrrol biosynthesis > siroheme biosynthesis > sirohydrochlorin ferrochelatase
Species: Setaria viridis
Database: MapMan bin assignment (PLAZA 5.0)
Identifier: 7.12.3.2
Parent bin: Coenzyme metabolism > tetrapyrrol biosynthesis > siroheme biosynthesis

Genes assigned to this bin (1):
- LOC117838524 (sirohydrochlorin ferrochelatase, chloroplastic)
